Organism: Thermothielavioides terrestris NRRL 8126. Proteins placed by automatic annotation (unreviewed entries).

Sub-pathway: sirohydrochlorin from precorrin-2
Step 1 of 1: precorrin-2 dehydrogenase (EC 1.3.1.76). Genes: THITE_2116280 (G2R180)
  precorrin-2 + NAD(+) = sirohydrochlorin + NADH + 2 H(+) [RHEA:15613]

Pathway: siroheme biosynthesis (porphyrin-containing compound metabolism) in Thermothielavioides terrestris NRRL 8126.
